One subsystem of EMBL GEMs Halomonas lutea DSM 23508, a genome-scale metabolic model of Halomonas lutea DSM 23508: 18 reactions and 30 genes.
The model file names no subsystems; reactions are grouped by the subsystem or pathway that their identifiers have in BiGG, VMH, KEGG or MetaCyc, so a group may be only a fragment of its pathway.

reaction | equation | compartment | EC | gene rule | PMID
Alcohol dehydrogenase (ethanol, NADP) | Ethanol + NADP+ ⇌ Acetaldehyde + H+ + NADPH | cytosol | 1.1.1.1, 1.1.1.184, 1.1.1.2 | WP_019016982.1 or WP_019017778.1 | -
Enolase | D-Glycerate 2-phosphate ⇌ H2O + Phosphoenolpyruvate | cytosol | 4.2.1.11 | WP_019017087.1 | -
Pyruvate kinase | ADP + H+ + Phosphoenolpyruvate → ATP + Pyruvate | cytosol | 2.7.1.40 | WP_019018023.1 or WP_019018660.1 | -
Pyruvate dehydrogenase | CoA + NAD+ + Pyruvate → Acetyl-CoA + CO2 + NADH | cytosol | 2.3.1.12 | (WP_019016796.1 and WP_019016951.1 and WP_019016952.1) or (WP_019017397.1 and WP_019017857.1 and WP_019017859.1) | -
Phosphoenolpyruvate synthase | ATP + H2O + Pyruvate → AMP + 2 H+ + Phosphoenolpyruvate + Phosphate | cytosol | 2.7.9.2 | WP_019018367.1 | -
Fructose-bisphosphate aldolase | D-Fructose 1,6-bisphosphate ⇌ Dihydroxyacetone phosphate + Glyceraldehyde 3-phosphate | cytosol | 4.1.2.13 | WP_019019693.1 or WP_019019773.1 | -
Triose-phosphate isomerase | Dihydroxyacetone phosphate ⇌ Glyceraldehyde 3-phosphate | cytosol | 5.3.1.1 | WP_019019082.1 | -
Glyceraldehyde-3-phosphate dehydrogenase | Glyceraldehyde 3-phosphate + NAD+ + Phosphate ⇌ 3-Phospho-D-glyceroyl phosphate + H+ + NADH | cytosol | 1.2.1.59 | WP_019018050.1 or WP_019020144.1 or WP_019020517.1 | -
Glyceraldehyde-3-phosphate dehydrogenase (NAD(P)+) (phosphorylating) | 3-Phospho-D-glyceroyl phosphate + H+ + NADPH → Glyceraldehyde 3-phosphate + NADP+ + Phosphate | cytosol | 1.2.1.59 | WP_019020517.1 | -
Phosphoglycerate kinase | 3-Phospho-D-glycerate + ATP ⇌ 3-Phospho-D-glyceroyl phosphate + ADP | cytosol | 2.7.2.3 | WP_019019082.1 or WP_019019694.1 | -
Hexokinase (D-glucose:ATP) | ATP + D-Glucose → ADP + D-Glucose 6-phosphate + H+ | cytosol | 2.7.1.2 | WP_019016847.1 or WP_019020142.1 | -
Glucose-6-phosphate isomerase | D-Glucose 6-phosphate ⇌ D-Fructose 6-phosphate | cytosol | 5.3.1.9 | WP_019017222.1 or WP_019020139.1 | -
Phosphoglycerate mutase | D-Glycerate 2-phosphate ⇌ 3-Phospho-D-glycerate | cytosol | 5.4.2.12 | WP_019018840.1 or WP_019019233.1 or WP_026300374.1 | -
1,4-alpha-glucan branching enzyme (glycogen -> bglycogen) | Glycogen → Branching glycogen | cytosol | 2.4.1.18 | WP_019020352.1 | -
Glycogen debranching enzyme (bglycogen -> glycogen) | Branching glycogen → Glycogen | cytosol | 2.4.1.18 | WP_019020355.1 | -
Glycogen phosphorylase | Glycogen + Phosphate → D-Glucose 1-phosphate | cytosol | - | WP_019020352.1 | -
Glucose-1-phosphate adenylyltransferase | ATP + D-Glucose 1-phosphate + H+ → ADPglucose + Diphosphate | cytosol | 2.7.7.27 | - | -
Glycogen synthase (ADPGlc) | ADPglucose → ADP + Glycogen + H+ | cytosol | 2.4.1.21 | WP_019020158.1 or WP_019020849.1 | -

Genes: WP_019016982.1, WP_019017778.1, WP_019017087.1, WP_019019693.1, WP_019019773.1, WP_019018050.1, WP_019020144.1, WP_019020517.1, WP_019020352.1, WP_019020158.1, WP_019020849.1, WP_019020355.1, WP_019016847.1, WP_019020142.1, WP_019016796.1, WP_019016951.1, WP_019016952.1, WP_019017397.1, WP_019017857.1, WP_019017859.1, WP_019017222.1, WP_019020139.1, WP_019019082.1, WP_019019694.1, WP_019018840.1, WP_019019233.1, WP_026300374.1, WP_019018367.1, WP_019018023.1, WP_019018660.1

Subsystem: Glycolysis / Gluconeogenesis